# Inositol phosphate metabolism - Vicia villosa (hairy vetch)
KEGG pathway vvo00562
Organism: Vicia villosa (hairy vetch) (Eukaryotes > Plants > Eudicots > Pea family)
Derived from the reference map by orthology, which does not show that the pathway is active here.
Class: Metabolism > Carbohydrate metabolism

## Inositol phosphate metabolism, Ins(1,3,4)P3 => phytate (module M00132, complete in this genome)
Step 1: 1D-myo-Inositol 1,3,4-trisphosphate => 1D-myo-Inositol 1,3,4,6-tetrakisphosphate. ATP + 1D-myo-Inositol 1,3,4-trisphosphate <=> ADP + 1D-myo-Inositol 1,3,4,6-tetrakisphosphate (R03429, EC 2.7.1.159). Catalysed by inositol-1,3,4-trisphosphate 5/6-kinase / inositol-tetrakisphosphate 1-kinase: 131601992, 131620572, 131643408.
Step 2: 1D-myo-Inositol 1,3,4,6-tetrakisphosphate => 1D-myo-Inositol 1,3,4,5,6-pentakisphosphate. ATP + 1D-myo-Inositol 1,3,4,6-tetrakisphosphate <=> ADP + 1D-myo-Inositol 1,3,4,5,6-pentakisphosphate (R03478, EC 2.7.1.140). Catalysed by inositol-polyphosphate multikinase: 131618349.
Step 3: 1D-myo-Inositol 1,3,4,5,6-pentakisphosphate => Phytic acid. Phytic acid + ADP <=> 1D-myo-Inositol 1,3,4,5,6-pentakisphosphate + ATP (R05202, EC 2.7.1.158). Catalysed by inositol-pentakisphosphate 2-kinase: 131654837.

## Inositol phosphate metabolism, PI=> PIP2 => Ins(1,4,5)P3 => Ins(1,3,4,5)P4 (module M00130, partly present)
Step 1: 1-Phosphatidyl-D-myo-inositol => 1-Phosphatidyl-1D-myo-inositol 4-phosphate. ATP + 1-Phosphatidyl-D-myo-inositol <=> ADP + 1-Phosphatidyl-1D-myo-inositol 4-phosphate (R03361, EC 2.7.1.67). Catalysed by phosphatidylinositol 4-kinase A: 131660366; phosphatidylinositol 4-kinase B: 131602854, 131661122.
Step 2: 1-Phosphatidyl-1D-myo-inositol 4-phosphate => 1-Phosphatidyl-D-myo-inositol 4,5-bisphosphate. ATP + 1-Phosphatidyl-1D-myo-inositol 4-phosphate <=> ADP + 1-Phosphatidyl-D-myo-inositol 4,5-bisphosphate (R03469, EC 2.7.1.68). Catalysed by 1-phosphatidylinositol-4-phosphate 5-kinase: 131593280, 131600058, 131602926, 131603293, 131627378, 131631470, 131639105.
Step 3: 1-Phosphatidyl-D-myo-inositol 4,5-bisphosphate => D-myo-Inositol 1,4,5-trisphosphate. 1-Phosphatidyl-D-myo-inositol 4,5-bisphosphate + H2O <=> D-myo-Inositol 1,4,5-trisphosphate + 1,2-Diacyl-sn-glycerol (R03435, EC 3.1.4.11). Catalysed by phosphatidylinositol phospholipase C, delta: 131621019, 131637233.
Step 4: D-myo-Inositol 1,4,5-trisphosphate => 1D-myo-Inositol 1,3,4,5-tetrakisphosphate. Reaction R03433. No gene is listed for this step.

## Further reactions
* 1D-myo-Inositol 1,3,4,5-tetrakisphosphate => 1D-myo-Inositol 1,3,4-trisphosphate. 1D-myo-Inositol 1,3,4,5-tetrakisphosphate + H2O <=> 1D-myo-Inositol 1,3,4-trisphosphate + Orthophosphate (R03430, EC 3.1.3.56). Catalysed by type I inositol polyphosphate 5-phosphatase IP5P1/2: 131652314.
* 1D-myo-Inositol 1,3,4-trisphosphate => D-myo-Inositol 3,4-bisphosphate. 1D-myo-Inositol 1,3,4-trisphosphate + H2O <=> D-myo-Inositol 3,4-bisphosphate + Orthophosphate (R03427, EC 3.1.3.57). Catalysed by 3'(2'), 5'-bisphosphate nucleotidase / inositol polyphosphate 1-phosphatase: 131603037.
* 1D-myo-Inositol 3-phosphate => myo-Inositol. 1D-myo-Inositol 3-phosphate + H2O <=> myo-Inositol + Orthophosphate (R01187, EC 3.1.3.25). Catalysed by myo-inositol-1(or 4)-monophosphatase: 131594830; inositol-phosphate phosphatase / L-galactose 1-phosphate phosphatase: 131595392.
* 1-Phosphatidyl-D-myo-inositol => Inositol 1-phosphate. 1-Phosphatidyl-D-myo-inositol + H2O <=> Inositol 1-phosphate + 1,2-Diacyl-sn-glycerol (R03332, EC 3.1.4.11, 3.1.4.3). Catalysed by phospholipase C: 131633247, 131662525; phosphatidylinositol phospholipase C, delta: 131621019, 131637233.
* Inositol 1-phosphate => myo-Inositol. Inositol 1-phosphate + H2O <=> myo-Inositol + Orthophosphate (R01185, EC 3.1.3.25). Catalysed by myo-inositol-1(or 4)-monophosphatase: 131594830; inositol-phosphate phosphatase / L-galactose 1-phosphate phosphatase: 131595392.
* 3-Oxopropanoate => Acetyl-CoA. 3-Oxopropanoate + CoA + NAD+ <=> Acetyl-CoA + CO2 + NADH + H+ (R00705, EC 1.2.1.18, 1.2.1.27). Catalysed by malonate-semialdehyde dehydrogenase (acetylating) / methylmalonate-semialdehyde dehydrogenase: 131631379, 131633889, 131635323, 131645065.
* 3-Oxopropanoate => Acetyl-CoA. 3-Oxopropanoate + CoA + NADP+ <=> Acetyl-CoA + CO2 + NADPH + H+ (R00706, EC 1.2.1.18). Catalysed by malonate-semialdehyde dehydrogenase (acetylating) / methylmalonate-semialdehyde dehydrogenase: 131631379, 131633889, 131635323, 131645065.
* Glycerone phosphate => D-Glyceraldehyde 3-phosphate. D-Glyceraldehyde 3-phosphate <=> Glycerone phosphate (R01015, EC 5.3.1.1). Catalysed by triosephosphate isomerase (TIM): 131610220, 131621401.
* 1-Phosphatidyl-D-myo-inositol => 1-Phosphatidyl-1D-myo-inositol 3-phosphate. ATP + 1-Phosphatidyl-D-myo-inositol <=> ADP + 1-Phosphatidyl-1D-myo-inositol 3-phosphate (R03362, EC 2.7.1.137). Catalysed by phosphatidylinositol 3-kinase: 131650741.
* 1-Phosphatidyl-1D-myo-inositol 3-phosphate => 1-Phosphatidyl-D-myo-inositol. 1-Phosphatidyl-1D-myo-inositol 3-phosphate + H2O <=> 1-Phosphatidyl-D-myo-inositol + Orthophosphate (R03363, EC 3.1.3.67). Catalysed by phosphatidylinositol-3,4,5-trisphosphate 3-phosphatase and dual-specificity protein phosphatase PTEN: 131608858.
* Phosphatidylinositol-3,4,5-trisphosphate => 1-Phosphatidyl-D-myo-inositol 4,5-bisphosphate. Phosphatidylinositol-3,4,5-trisphosphate + H2O <=> 1-Phosphatidyl-D-myo-inositol 4,5-bisphosphate + Orthophosphate (R04513, EC 3.1.3.67). Catalysed by phosphatidylinositol-3,4,5-trisphosphate 3-phosphatase and dual-specificity protein phosphatase PTEN: 131608858.
* 1-Phosphatidyl-1D-myo-inositol 3,5-bisphosphate => 1-Phosphatidyl-1D-myo-inositol 3-phosphate. 1-Phosphatidyl-1D-myo-inositol 3,5-bisphosphate + H2O <=> 1-Phosphatidyl-1D-myo-inositol 3-phosphate + Orthophosphate (R12124, EC 3.1.3.-). Catalysed by phosphatidylinositol 3,5-bisphosphate 5-phosphatase: 131616457, 131630035, 131630780, 131655678.
* myo-Inositol => 1D-myo-Inositol 3-phosphate. ATP + myo-Inositol <=> ADP + 1D-myo-Inositol 3-phosphate (R07279, EC 2.7.1.64). Catalysed by 1D-myo-inositol 3-kinase: 131620730.
* D-myo-Inositol 1,4,5-trisphosphate => 1D-myo-Inositol 1,4-bisphosphate. D-myo-Inositol 1,4,5-trisphosphate + H2O <=> 1D-myo-Inositol 1,4-bisphosphate + Orthophosphate (R03394, EC 3.1.3.56). Catalysed by type I inositol polyphosphate 5-phosphatase IP5P1/2: 131652314.
* 1D-myo-Inositol 1,4-bisphosphate => myo-Inositol 4-phosphate. 1D-myo-Inositol 1,4-bisphosphate + H2O <=> myo-Inositol 4-phosphate + Orthophosphate (R03393, EC 3.1.3.57). Catalysed by 3'(2'), 5'-bisphosphate nucleotidase / inositol polyphosphate 1-phosphatase: 131603037.
* myo-Inositol 4-phosphate => myo-Inositol. myo-Inositol 4-phosphate + H2O <=> myo-Inositol + Orthophosphate (R01186, EC 3.1.3.25). Catalysed by myo-inositol-1(or 4)-monophosphatase: 131594830; inositol-phosphate phosphatase / L-galactose 1-phosphate phosphatase: 131595392.
* D-myo-Inositol 1,4,5-trisphosphate => 1D-myo-Inositol 1,4,5,6-tetrakisphosphate. ATP + D-myo-Inositol 1,4,5-trisphosphate <=> ADP + 1D-myo-Inositol 1,4,5,6-tetrakisphosphate (R05800, EC 2.7.1.151). Catalysed by inositol-polyphosphate multikinase: 131618349.
* 1D-myo-Inositol 1,4,5,6-tetrakisphosphate => 1D-myo-Inositol 1,3,4,5,6-pentakisphosphate. ATP + 1D-myo-Inositol 1,4,5,6-tetrakisphosphate <=> ADP + 1D-myo-Inositol 1,3,4,5,6-pentakisphosphate (R05801, EC 2.7.1.151). Catalysed by inositol-polyphosphate multikinase: 131618349.
* 1D-myo-Inositol 1,3,4,5-tetrakisphosphate => D-myo-Inositol 1,4,5-trisphosphate. 1D-myo-Inositol 1,3,4,5-tetrakisphosphate + H2O <=> D-myo-Inositol 1,4,5-trisphosphate + Orthophosphate (R03434, EC 3.1.3.62). Catalysed by multiple inositol-polyphosphate phosphatase / 2,3-bisphosphoglycerate 3-phosphatase: 131661971.
* 1D-myo-Inositol 1,3,4-trisphosphate => 1D-myo-Inositol 1,3,4,5-tetrakisphosphate. ATP + 1D-myo-Inositol 1,3,4-trisphosphate <=> ADP + 1D-myo-Inositol 1,3,4,5-tetrakisphosphate (R03428, EC 2.7.1.159). Catalysed by inositol-1,3,4-trisphosphate 5/6-kinase / inositol-tetrakisphosphate 1-kinase: 131601992, 131620572, 131643408.
* 1D-myo-Inositol 3,4,5,6-tetrakisphosphate <=> 1D-myo-Inositol 1,3,4,5,6-pentakisphosphate. ATP + 1D-myo-Inositol 3,4,5,6-tetrakisphosphate <=> ADP + 1D-myo-Inositol 1,3,4,5,6-pentakisphosphate (R03479, EC 2.7.1.134). Catalysed by inositol-1,3,4-trisphosphate 5/6-kinase / inositol-tetrakisphosphate 1-kinase: 131601992, 131620572, 131643408.

## Modules complete in this genome
* Inositol phosphate metabolism, Ins(1,3,4)P3 => phytate (M00132)
* UDP-GlcA biosynthesis, myo-inositol => GlcA => UDP-GlcA (M00994)
